Protein biosynthesis > ribosome biogenesis > large ribosomal subunit (LSU) > LSU proteome > component RPL19
Brachypodium distachyon, MapMan bin assignment (PLAZA 5.0)

Identifier: 17.1.2.1.20
Parent bin: Protein biosynthesis > ribosome biogenesis > large ribosomal subunit (LSU) > LSU proteome

Genes assigned to this bin (2):
- LOC100831315 (60S ribosomal protein L19-1)
- LOC100821238 (60S ribosomal protein L19-3)
